L-lysine biosynthesis via DAP pathway in Ruminococcus bovis

Class: Amino-acid biosynthesis. Proteins placed by automatic annotation (unreviewed entries).

Sub-pathway: (S)-tetrahydrodipicolinate from L-aspartate
Step 1 of 4: aspartate kinase (EC 2.7.2.4). Genes: E5Z56_07350 (A0A4P8XXI1)
  L-aspartate + ATP = 4-phospho-L-aspartate + ADP [RHEA:23776]
Step 3 of 4: 4-hydroxy-tetrahydrodipicolinate synthase (EC 4.3.3.7). Genes: dapA (E5Z56_10200, A0A4P8XZX8)
  L-aspartate 4-semialdehyde + pyruvate = (2S,4S)-4-hydroxy-2,3,4,5-tetrahydrodipicolinate + H2O + H(+) [RHEA:34171]
Step 4 of 4: 4-hydroxy-tetrahydrodipicolinate reductase (EC 1.17.1.8). Genes: dapB (E5Z56_10205, A0A4P8XX21)
  (S)-2,3,4,5-tetrahydrodipicolinate + NADP(+) + H2O = (2S,4S)-4-hydroxy-2,3,4,5-tetrahydrodipicolinate + NADPH + H(+) [RHEA:35331]
  (S)-2,3,4,5-tetrahydrodipicolinate + NAD(+) + H2O = (2S,4S)-4-hydroxy-2,3,4,5-tetrahydrodipicolinate + NADH + H(+) [RHEA:35323]

Sub-pathway: LL-2,6-diaminopimelate from (S)-tetrahydrodipicolinate (aminotransferase route)
Step 1 of 1: LL-diaminopimelate aminotransferase (EC 2.6.1.83). Genes: dapL (E5Z56_07300, A0A4P8XW18)
  (2S,6S)-2,6-diaminopimelate + 2-oxoglutarate = (S)-2,3,4,5-tetrahydrodipicolinate + L-glutamate + H2O + H(+) [RHEA:23988]

Sub-pathway: DL-2,6-diaminopimelate from LL-2,6-diaminopimelate
Step 1 of 1: diaminopimelate epimerase (EC 5.1.1.7). Genes: carB (E5Z56_07310, A0A4P8Y1W6)
  (2S,6S)-2,6-diaminopimelate = meso-2,6-diaminopimelate [RHEA:15393]
